MapMan bin: Cell cycle organisation > mitosis and meiosis > metaphase to anaphase transition > Anaphase-Promoting Complex/Cyclosome (APC/C)-dependent ubiquitination
Species: Ceratophyllum demersum
Database: MapMan bin assignment (PLAZA 5.0)
Identifier: 13.3.3.1
Parent bin: Cell cycle organisation > mitosis and meiosis > metaphase to anaphase transition
Child terms with annotated genes: Cell cycle organisation > mitosis and meiosis > metaphase to anaphase transition > Anaphase-Promoting Complex/Cyclosome (APC/C)-dependent ubiquitination > APC/C E3 ubiquitin protein ligase complex (9); Cell cycle organisation > mitosis and meiosis > metaphase to anaphase transition > Anaphase-Promoting Complex/Cyclosome (APC/C)-dependent ubiquitination > E2 ubiquitin-conjugating protein (1); Cell cycle organisation > mitosis and meiosis > metaphase to anaphase transition > Anaphase-Promoting Complex/Cyclosome (APC/C)-dependent ubiquitination > activator protein (FZR) (5); Cell cycle organisation > mitosis and meiosis > metaphase to anaphase transition > Anaphase-Promoting Complex/Cyclosome (APC/C)-dependent ubiquitination > activator protein (CDC20) (3); Cell cycle organisation > mitosis and meiosis > metaphase to anaphase transition > Anaphase-Promoting Complex/Cyclosome (APC/C)-dependent ubiquitination > regulatory protein (OSD1/UVI4) (1)

Cell cycle organisation > mitosis and meiosis > metaphase to anaphase transition > Anaphase-Promoting Complex/Cyclosome (APC/C)-dependent ubiquitination > APC/C E3 ubiquitin protein ligase complex (9):
- CDE02G2476
- CDE04G0088
- CDE04G0644
- CDE04G3399
- CDE05G0835
- CDE06G0920
- CDE06G2579
- CDE12G0785
- CDE12G0911

Cell cycle organisation > mitosis and meiosis > metaphase to anaphase transition > Anaphase-Promoting Complex/Cyclosome (APC/C)-dependent ubiquitination > E2 ubiquitin-conjugating protein (1):
- CDE09G0982

Cell cycle organisation > mitosis and meiosis > metaphase to anaphase transition > Anaphase-Promoting Complex/Cyclosome (APC/C)-dependent ubiquitination > activator protein (FZR) (5):
CDE07G1168, CDE04G3065, CDE07G1487, CDE04G0497, CDE12G0828

Cell cycle organisation > mitosis and meiosis > metaphase to anaphase transition > Anaphase-Promoting Complex/Cyclosome (APC/C)-dependent ubiquitination > activator protein (CDC20) (3):
- CDE01G0680
- CDE08G0844
- CDE12G0044

Cell cycle organisation > mitosis and meiosis > metaphase to anaphase transition > Anaphase-Promoting Complex/Cyclosome (APC/C)-dependent ubiquitination > regulatory protein (OSD1/UVI4) (1):
- CDE05G1889
